Propanoyl-CoA degradation in Magnetospirillum gryphiswaldense MSR-1

Class: Metabolic intermediate metabolism. Proteins placed by automatic annotation (unreviewed entries).

Sub-pathway: succinyl-CoA from propanoyl-CoA
Step 1 of 3: propionyl-CoA carboxylase (EC 6.4.1.3). Genes: accC (MGMSRv2__3151, V6F7U1)
  propanoyl-CoA + hydrogencarbonate + ATP = (S)-methylmalonyl-CoA + ADP + phosphate + H(+) [RHEA:23720]
